Organism: Mus musculus
Source: Rat Genome Database disease ontology annotations
Evidence codes: ISO sequence orthology

Genes annotated directly (1):
- Kit (Kit proto-oncogene receptor tyrosine kinase): ISO PMID:17367465

Disease: endometrial stromal sarcoma
An endometrial stromal tumor that has material basis in connective tissue.
Identifier: DOID:4226
Synonyms: endometrial stromal sarcoma, high grade; endometrial stromal sarcomas; ESS; undifferentiated endometrial sarcoma
Parent terms: is a endometrial stromal tumor; is a Complex and Mixed Neoplasms
